A KEGG organism pathway
Organism: Paenibacillus tundrae (Prokaryotes > Bacteria > Bacilli > Paenibacillus)
Derived from the reference map by orthology, which does not show that the pathway is active here.
Only part of this genome's gene assignments is listed here.

[Reaction sequence 1 (genes listed for only part of it)]
Step 1: D-Fructose 6-phosphate => D-Glucosamine 6-phosphate. L-Glutamine + D-Fructose 6-phosphate <=> L-Glutamate + D-Glucosamine 6-phosphate (R00768, EC 2.6.1.16). Catalysed by glutamine---fructose-6-phosphate transaminase (isomerizing): glmS (V6W81_25310).
Step 2: D-Glucosamine 6-phosphate <=> alpha-D-Glucosamine 1-phosphate. Reaction R02060.
Step 3: alpha-D-Glucosamine 1-phosphate => N-Acetyl-alpha-D-glucosamine 1-phosphate. Acetyl-CoA + alpha-D-Glucosamine 1-phosphate <=> CoA + N-Acetyl-alpha-D-glucosamine 1-phosphate (R05332, EC 2.3.1.157). Catalysed by bifunctional UDP-N-acetylglucosamine pyrophosphorylase / glucosamine-1-phosphate N-acetyltransferase: glmU (V6W81_00195).
Step 4: N-Acetyl-alpha-D-glucosamine 1-phosphate => UDP-N-acetyl-alpha-D-glucosamine. UTP + N-Acetyl-alpha-D-glucosamine 1-phosphate <=> Diphosphate + UDP-N-acetyl-alpha-D-glucosamine (R00416, EC 2.7.7.23). Catalysed by bifunctional UDP-N-acetylglucosamine pyrophosphorylase / glucosamine-1-phosphate N-acetyltransferase: glmU.

[Further reactions]
  D-Glucose 1-phosphate <=> UDP-glucose. UTP + D-Glucose 1-phosphate <=> Diphosphate + UDP-glucose (R00289, EC 2.7.7.9). Catalysed by UTP--glucose-1-phosphate uridylyltransferase: galU (V6W81_06055), galU (V6W81_13205), galU (V6W81_25880).
  alpha-D-Galactose 1-phosphate <=> UDP-alpha-D-galactose. UDP-glucose + alpha-D-Galactose 1-phosphate <=> D-Glucose 1-phosphate + UDP-alpha-D-galactose (R00955, EC 2.7.7.12). Catalysed by UDPglucose--hexose-1-phosphate uridylyltransferase: V6W81_22355.
  UDP-glucose <=> UDP-alpha-D-galactose (R00291, EC 5.1.3.2). Catalysed by UDP-glucose 4-epimerase: galE (V6W81_22360).
  UDP-N-acetyl-alpha-D-glucosamine <=> UDP-N-acetyl-D-mannosamine (R00420, EC 5.1.3.14). Catalysed by UDP-N-acetylglucosamine 2-epimerase (non-hydrolysing): wecB (V6W81_23275), wecB (V6W81_26420).
  N-Acetyl-D-glucosamine 6-phosphate => D-Glucosamine 6-phosphate. N-Acetyl-D-glucosamine 6-phosphate + H2O <=> D-Glucosamine 6-phosphate + Acetate (R02059, EC 3.5.1.25). Catalysed by N-acetylglucosamine-6-phosphate deacetylase: nagA (V6W81_23160).
  N-Acetyl-D-glucosamine => N-Acetyl-D-glucosamine 6-phosphate. Protein N(pi)-phospho-L-histidine + N-Acetyl-D-glucosamine <=> Protein histidine + N-Acetyl-D-glucosamine 6-phosphate (R05199, EC 2.7.1.193). Catalysed by sugar PTS system EIIA component: V6W81_16235.
  N-Acetylmuramate => N-Acetylmuramic acid 6-phosphate. N-Acetylmuramate + Protein N(pi)-phospho-L-histidine <=> N-Acetylmuramic acid 6-phosphate + Protein histidine (R08559, EC 2.7.1.192). Catalysed by sugar PTS system EIIA component: V6W81_16235.
  D-Fructose => D-Fructose 6-phosphate. ATP + D-Fructose <=> ADP + D-Fructose 6-phosphate (R00760, EC 2.7.1.4). Catalysed by fructokinase: V6W81_08640.
  D-Glucose => alpha-D-Glucose 6-phosphate. Protein N(pi)-phospho-L-histidine + D-Glucose <=> Protein histidine + alpha-D-Glucose 6-phosphate (R02738, EC 2.7.1.199). Catalysed by sugar PTS system EIIA component: V6W81_16235; glucose PTS system EIICBA or EIICB component: ptsG (V6W81_22325).

This pathway is Amino sugar and nucleotide sugar metabolism - Paenibacillus tundrae.
KEGG pathway ptun00520
Class: Metabolism > Glycan biosynthesis and metabolism

[Modules complete in this genome]
  UDP-Glc biosynthesis, Glc => UDP-Glc (M00549)
  UDP-Gal biosynthesis, Gal => UDP-Gal (M00554)
  UDP-GlcNAc biosynthesis, prokaryotes, Fru-6P => UDP-GlcNAc (M00909)
  UDP-MurNAc biosynthesis, Fru-6P => UDP-MurNAc (M00995)
